A KEGG organism pathway
Organism: Pandoraea oxalativorans (Prokaryotes > Bacteria > Betaproteobacteria > Pandoraea)
Genes are placed on KEGG's reference pathway by orthology. The organism may not use every step.

Genes:
  MB84_03925: flagellar hook-basal body complex protein FliE [K02408]
  MB84_03930: flagellar M-ring protein FliF [K02409]
  MB84_03935: flagellar motor switch protein FliG [K02410]
  MB84_03940: hypothetical protein [K02411]
  MB84_03945: flagellar protein export ATPase FliI [K02412; EC 7.4.2.8]
  MB84_03950: flagellar export protein FliJ [K02413]
  MB84_31300: hypothetical protein [K02414]
  MB84_03960: flagellar basal body-associated protein FliL [K02415]
  MB84_03965: flagellar motor switch protein FliM [K02416]
  MB84_03970: flagellar motor switch protein FliN [K02417]
  MB84_03975: flagellar biosynthetic protein FliO [K02418]
  MB84_03980: flagellar biosynthetic protein FliP [K02419]
  MB84_03985: EscS/YscS/HrcS family type III secretion system export apparatus protein [K02420]
  MB84_03990: flagellar biosynthetic protein FliR [K02421]
  MB84_04110: flagellar biosynthesis protein FlhA [K02400]
  MB84_04115: flagellar biosynthesis protein FlhB [K02401]
  MB84_25550: flagella basal body P-ring formation protein FlgA [K02386]
  MB84_04045: flagellar basal-body rod protein FlgB [K02387]
  MB84_04040: flagellar basal body rod protein FlgC [K02388]
  flgD (MB84_04035): flagellar basal body rod modification protein [K02389]
  flgE (MB84_04030): flagellar hook protein FlgE [K02390]
  flgF (MB84_04025): flagellar biosynthesis protein FlgF [K02391]
  MB84_04020: flagellar basal-body rod protein FlgG [K02392]
  MB84_03830: hypothetical protein [K02393]
  MB84_04015: flagellar basal body L-ring protein [K02393]
  MB84_04010: flagellar biosynthesis protein FlgI [K02394]
  MB84_04005: flagellar rod assembly protein/muramidase FlgJ [K02395]
  MB84_04000: flagellar hook-associated protein FlgK [K02396]
  MB84_03995: flagellar hook-associated protein 3 [K02397]
  MB84_03890: hypothetical protein [K02406]
  MB84_03895: hypothetical protein [K02407]
  MB84_03900: flagellar export chaperone FliS [K02422]
  MB84_03905: hypothetical protein [K02423]
  MB84_04180: flagellar motor stator protein MotA [K02556]
  motB (MB84_04175): flagellar motor protein MotB [K02557]
  MB84_04055: flagellar biosynthesis anti-sigma factor FlgM [K02398]
  MB84_04060: hypothetical protein [K02399]
  MB84_14340: cysteine ABC transporter substrate-binding protein [K02424]
  MB84_20810: RNA polymerase sigma factor RpoD [K03086]
  MB84_04190: flagellar transcriptional activator FlhD [K02403]
  MB84_04185: transcriptional regulator FlhC [K02402]
  MB84_07420: RNA polymerase factor sigma-54 [K03092]
  MB84_04095: RNA polymerase sigma factor FliA [K02405]

Name of this pathway: Flagellar assembly - Pandoraea oxalativorans
KEGG pathway pox02040
Class: Cellular Processes > Cell motility
